A KEGG organism pathway
Organism: Pseudomonas wenzhouensis (Prokaryotes > Bacteria > other Gammaproteobacteria > Pseudomonas)
Derived from the reference map by orthology, which does not show that the pathway is active here.

## Reaction sequence 1
1) UDP => dUDP. dUDP + Thioredoxin disulfide + H2O <=> Thioredoxin + UDP (R02018, EC 1.17.4.1). Catalysed by ribonucleoside-diphosphate reductase alpha chain: J7655_06870; ribonucleoside-diphosphate reductase beta chain: J7655_06865.
2) dUDP <=> dUTP. ATP + dUDP <=> ADP + dUTP (R02331, EC 2.7.4.6). Catalysed by nucleoside-diphosphate kinase: ndk (J7655_15740).
3) dUTP => dUMP. dUTP + H2O <=> dUMP + Diphosphate (R02100, EC 3.6.1.23). Catalysed by dUTP diphosphatase: dut (J7655_20530).
4) dUMP => dTMP. dUMP + 5,10-Methylenetetrahydrofolate <=> Dihydrofolate + dTMP (R02101, EC 2.1.1.45). Catalysed by thymidylate synthase: J7655_19945.
5) dTMP => dTDP. ATP + dTMP <=> ADP + dTDP (R02094, EC 2.7.4.9). Catalysed by dTMP kinase: J7655_13755.
6) dTDP <=> dTTP. ATP + dTDP <=> ADP + dTTP (R02093, EC 2.7.4.6). Catalysed by nucleoside-diphosphate kinase: ndk.

## Reaction sequence 2
1) UMP <=> UDP. ATP + UMP <=> ADP + UDP (R00158, EC 2.7.4.22). Catalysed by uridylate kinase: pyrH (J7655_07290).
2) UDP <=> UTP. ATP + UDP <=> ADP + UTP (R00156, EC 2.7.4.6). Catalysed by nucleoside-diphosphate kinase: ndk.
3) UTP => CTP. ATP + UTP + Ammonia <=> ADP + Orthophosphate + CTP (R00571, EC 6.3.4.2). Catalysed by CTP synthase: J7655_07370. Alternatively: ATP + UTP + L-Glutamine + H2O <=> ADP + Orthophosphate + CTP + L-Glutamate (R00573, EC 6.3.4.2). Catalysed by CTP synthase: J7655_07370.
4) CTP <=> CDP. ATP + CDP <=> ADP + CTP (R00570, EC 2.7.4.6). Catalysed by nucleoside-diphosphate kinase: ndk.

## Reaction sequence 3
1) ADP => dADP. dADP + Thioredoxin disulfide + H2O <=> Thioredoxin + ADP (R02017, EC 1.17.4.1). Catalysed by ribonucleoside-diphosphate reductase alpha chain: J7655_06870; ribonucleoside-diphosphate reductase beta chain: J7655_06865.
2) dADP => dATP. ATP + dADP <=> ADP + dATP (R01137, EC 2.7.4.6). Catalysed by nucleoside-diphosphate kinase: ndk.
3) New starting compound: GDP => dGDP. dGDP + Thioredoxin disulfide + H2O <=> GDP + Thioredoxin (R02019, EC 1.17.4.1). Catalysed by ribonucleoside-diphosphate reductase alpha chain: J7655_06870; ribonucleoside-diphosphate reductase beta chain: J7655_06865.
4) dGDP => dGTP. ATP + dGDP <=> ADP + dGTP (R01857, EC 2.7.4.6). Catalysed by nucleoside-diphosphate kinase: ndk.
5) New starting compound: CDP => dCDP. dCDP + Thioredoxin disulfide + H2O <=> Thioredoxin + CDP (R02024, EC 1.17.4.1). Catalysed by ribonucleoside-diphosphate reductase alpha chain: J7655_06870; ribonucleoside-diphosphate reductase beta chain: J7655_06865.
6) dCDP <=> dCTP. ATP + dCDP <=> ADP + dCTP (R02326, EC 2.7.4.6). Catalysed by nucleoside-diphosphate kinase: ndk.
7) New starting compound: UDP => dUDP. Reaction R02018 (J7655_06870, J7655_06865), as in step 1 of reaction sequence 1.
8) dUDP <=> dUTP. Reaction R02331 (ndk), as in step 2 of reaction sequence 1.

## Reaction sequence 4
1) L-Glutamine => Carbamoyl phosphate. 2 ATP + L-Glutamine + HCO3- + H2O <=> 2 ADP + Orthophosphate + L-Glutamate + Carbamoyl phosphate (R00575, EC 6.3.5.5). Catalysed by carbamoyl-phosphate synthase large subunit: carB (J7655_16645); carbamoyl-phosphate synthase small subunit: carA (J7655_16650).
2) Carbamoyl phosphate => N-Carbamoyl-L-aspartate. Carbamoyl phosphate + L-Aspartate <=> Orthophosphate + N-Carbamoyl-L-aspartate (R01397, EC 2.1.3.2). Catalysed by aspartate carbamoyltransferase catalytic subunit: J7655_02245.
3) N-Carbamoyl-L-aspartate <=> (S)-Dihydroorotate. (S)-Dihydroorotate + H2O <=> N-Carbamoyl-L-aspartate (R01993, EC 3.5.2.3). Catalysed by dihydroorotase: J7655_02240, pyrC (J7655_14720).
4) (S)-Dihydroorotate <=> Orotate. (S)-Dihydroorotate + Quinone <=> Orotate + Hydroquinone (R01868, EC 1.3.5.2). Catalysed by dihydroorotate dehydrogenase: J7655_07485.
5) Orotate + 5-Phospho-alpha-D-ribose 1-diphosphate <=> Orotidine 5'-phosphate. Orotidine 5'-phosphate + Diphosphate <=> Orotate + 5-Phospho-alpha-D-ribose 1-diphosphate (R01870, EC 2.4.2.10). Catalysed by orotate phosphoribosyltransferase: pyrE (J7655_20560).
6) Orotidine 5'-phosphate => UMP. Orotidine 5'-phosphate <=> UMP + CO2 (R00965, EC 4.1.1.23). Catalysed by orotidine-5'-phosphate decarboxylase: pyrF (J7655_12350).

## Further reactions
  Uracil => UMP. UMP + Diphosphate <=> Uracil + 5-Phospho-alpha-D-ribose 1-diphosphate (R00966, EC 2.4.2.9). Catalysed by uracil phosphoribosyltransferase: upp (J7655_04465); pyrimidine operon attenuation protein / uracil phosphoribosyltransferase: pyrR (J7655_02250).
  UMP => Uridine. UMP + H2O <=> Uridine + Orthophosphate (R00963, EC 3.1.3.5). Catalysed by 5'-nucleotidase: J7655_10360; 5'/3'-nucleotidase: surE (J7655_07425); 5'-nucleotidase / UDP-sugar diphosphatase: J7655_04730.
  UMP => Uracil. UMP + H2O <=> Uracil + D-Ribose 5-phosphate (R12955, EC 3.2.2.10). Catalysed by pyrimidine/purine-5'-nucleotide nucleosidase: J7655_02350.
  Uridine <=> Uracil. Uridine + Orthophosphate <=> Uracil + alpha-D-Ribose 1-phosphate (R01876, EC 2.4.2.2). Catalysed by purine/pyrimidine-nucleoside phosphorylase: J7655_11690.
  dUMP => dUDP. ATP + dUMP <=> ADP + dUDP (R02098, EC 2.7.4.9). Catalysed by dTMP kinase: J7655_13755.
  dUMP => Deoxyuridine. dUMP + H2O <=> Deoxyuridine + Orthophosphate (R02102, EC 3.1.3.5). Catalysed by 5'-nucleotidase: J7655_10360; 5'/3'-nucleotidase: surE; 5'-nucleotidase / UDP-sugar diphosphatase: J7655_04730.
  dTMP => Thymidine. dTMP + H2O <=> Thymidine + Orthophosphate (R01569, EC 3.1.3.5). Catalysed by 5'-nucleotidase: J7655_10360; 5'/3'-nucleotidase: surE; 5'-nucleotidase / UDP-sugar diphosphatase: J7655_04730.
  dTMP => Thymine. dTMP + H2O <=> Thymine + 2-Deoxy-D-ribose 1-phosphate (R12956, EC 3.2.2.10). Catalysed by pyrimidine/purine-5'-nucleotide nucleosidase: J7655_02350.
  Thymidine <=> Thymine + 2-Deoxy-D-ribose 1-phosphate. Thymidine + Orthophosphate <=> Thymine + 2-Deoxy-D-ribose 1-phosphate (R01570, EC 2.4.2.2). Catalysed by purine/pyrimidine-nucleoside phosphorylase: J7655_11690.
  dTTP => dTMP. dTTP + H2O <=> dTMP + Diphosphate (R11323, EC 3.6.1.9, 3.6.1.-). Catalysed by nucleoside triphosphate diphosphatase: mazG (J7655_13030); nucleoside triphosphate pyrophosphatase: maf (J7655_04040).
  UTP => UMP. UTP + H2O <=> UMP + Diphosphate (R00662, EC 3.6.1.9, 3.6.1.-). Catalysed by nucleoside triphosphate diphosphatase: mazG; nucleoside triphosphate pyrophosphatase: maf; UTP pyrophosphatase: J7655_02435.
  CTP => CMP. CTP + H2O <=> CMP + Diphosphate (R00515, EC 3.6.1.9, 3.6.1.-). Catalysed by nucleoside triphosphate diphosphatase: mazG; nucleoside triphosphate pyrophosphatase: maf.
  CMP => Cytosine. CMP + H2O <=> Cytosine + D-Ribose 5-phosphate (R00510, EC 3.2.2.10). Catalysed by pyrimidine/purine-5'-nucleotide nucleosidase: J7655_02350.
  Cytosine => Uracil. Cytosine + H2O <=> Uracil + Ammonia (R00974, EC 3.5.4.1). Catalysed by cytosine/creatinine deaminase: codA (J7655_14260).
  Cytosine <=> Cytidine. Cytidine + Orthophosphate <=> Cytosine + alpha-D-Ribose 1-phosphate (R02296, EC 2.4.2.2). Catalysed by purine/pyrimidine-nucleoside phosphorylase: J7655_11690.
  CMP => Cytidine. CMP + H2O <=> Cytidine + Orthophosphate (R00511, EC 3.1.3.5). Catalysed by 5'-nucleotidase: J7655_10360; 5'/3'-nucleotidase: surE; 5'-nucleotidase / UDP-sugar diphosphatase: J7655_04730.
  CMP <=> CDP. ATP + CMP <=> ADP + CDP (R00512, EC 2.7.4.25). Catalysed by CMP/dCMP kinase: cmk (J7655_08180).
  dCMP => Deoxycytidine. dCMP + H2O <=> Deoxycytidine + Orthophosphate (R01664, EC 3.1.3.5). Catalysed by 5'-nucleotidase: J7655_10360; 5'/3'-nucleotidase: surE; 5'-nucleotidase / UDP-sugar diphosphatase: J7655_04730.
  dCMP <=> dCDP. ATP + dCMP <=> ADP + dCDP (R01665, EC 2.7.4.25). Catalysed by CMP/dCMP kinase: cmk.
  2'-Deoxy-5-hydroxymethylcytidine-5'-diphosphate => 2'-Deoxy-5-hydroxymethylcytidine-5'-triphosphate. 2'-Deoxy-5-hydroxymethylcytidine-5'-diphosphate + ATP <=> 2'-Deoxy-5-hydroxymethylcytidine-5'-triphosphate + ADP (R00139, EC 2.7.4.6). Catalysed by nucleoside-diphosphate kinase: ndk.
  dCTP => dUTP. dCTP + H2O <=> dUTP + Ammonia (R02325, EC 3.5.4.13). Catalysed by dCTP deaminase: J7655_14645.
  5-Methylcytosine => Thymine. 5-Methylcytosine + H2O <=> Thymine + Ammonia (R01411, EC 3.5.4.1). Catalysed by cytosine/creatinine deaminase: codA.
  3'-UMP => Uridine. 3'-UMP + H2O <=> Uridine + Orthophosphate (R01877, EC 3.1.3.6). Catalysed by 5'/3'-nucleotidase: surE.
  3'-CMP => Cytidine. 3'-CMP + H2O <=> Cytidine + Orthophosphate (R02370, EC 3.1.3.6). Catalysed by 5'/3'-nucleotidase: surE.

## Compounds on the reference map, across all species
UDP; DNA; RNA; CMP; CTP; L-Glutamine; UTP; Urea; beta-Alanine; UMP; Uracil; CDP; 5-Phospho-alpha-D-ribose 1-diphosphate; Carbamoyl phosphate; Thymine; Thymidine; 3-Oxopropanoate; dCMP; Orotate; Uridine; (S)-Dihydroorotate; dTDP; dTMP; dUMP; Cytosine; Malonate; 5,6-Dihydrouracil; N-Carbamoyl-L-aspartate; dCTP; dTTP; dUTP; Cytidine; Deoxyuridine; 2-Deoxy-D-ribose 1-phosphate; dCDP; Barbiturate; Deoxycytidine; 3',5'-Cyclic CMP; 3-Hydroxypropanoate; Orotidine 5'-phosphate; Pseudouridine 5'-phosphate; (R)-3-Amino-2-methylpropanoate; dUDP; 3'-UMP; Carbamate; Pseudouridine; Methylmalonate; 2',3'-Cyclic CMP; 2',3'-Cyclic UMP; 5-Methylcytosine; 3-Ureidopropionate; 5-Hydroxymethyldeoxycytidylate; 5-Methylbarbiturate; 3'-CMP; P1,P4-Bis(5'-uridyl) tetraphosphate; 2'-Deoxy-5-hydroxymethylcytidine-5'-diphosphate; 2'-Deoxy-5-hydroxymethylcytidine-5'-triphosphate; 3-Oxo-3-ureidopropanoate; (Z)-3-Ureidoacrylate peracid; (Z)-3-Peroxyaminoacrylate; Aminoacrylate; Ureidoacrylate; 3-Oxo-3-ureidoisobutyrate; (R)-5,6-Dihydrothymine; (R)-3-Ureidoisobutyrate; 3',5'-Cyclic UMP

This pathway is Pyrimidine metabolism - Pseudomonas wenzhouensis.
KEGG pathway pwz00240
Class: Metabolism > Nucleotide metabolism

## Modules complete in this genome
  Pyrimidine ribonucleotide biosynthesis, UMP => UDP/UTP,CDP/CTP (M00052)
  Deoxyribonucleotide biosynthesis, ADP/GDP/CDP/UDP => dATP/dGTP/dCTP/dUTP (M00053)
  Pyrimidine deoxyribonucleotide biosynthesis, UDP => dTTP (M00938)

## Related pathways
  Pentose phosphate pathway; Arginine biosynthesis; Alanine, aspartate and glutamate metabolism; Valine, leucine and isoleucine degradation; beta-Alanine metabolism
